Target: Sowahc
Organism: Mus musculus (translated from human by orthology)
Evidence: text mining, prediction, high-throughput screens or automatic expansion of pathway diagrams; not curated as such by hand
Identifier: Q8C0J6
Protein name: Ankyrin repeat domain-containing protein SOWAHC

Text-mined or predicted regulation:
1. Transcription factors without a cited paper, each regulates transcription of Sowahc: Cebpa, Ctcf, Foxa1, Gata3, Hnf4a, Stat1, Tfap2c [PAZAR, DoRothEA confidence D]